Pathway: Carbon fixation in photosynthetic organisms - Atrimonas thermophila
KEGG pathway atho00710
Organism: Atrimonas thermophila (Prokaryotes > Bacteria > Atribacterota > Atrimonas)
Derived from the reference map by orthology, which does not show that the pathway is active here.
Class: Metabolism > Energy metabolism

Reductive pentose phosphate cycle (Calvin cycle) (module M00165, partly present):
Step 1: CO2 + D-Ribulose 1,5-bisphosphate => 3-Phospho-D-glycerate. Reaction R00024. No gene is listed for this step.
Step 2: 3-Phospho-D-glycerate => 3-Phospho-D-glyceroyl phosphate. ATP + 3-Phospho-D-glycerate <=> ADP + 3-Phospho-D-glyceroyl phosphate (R01512, EC 2.7.2.3). Catalysed by phosphoglycerate kinase: M15_06710.
Step 3: 3-Phospho-D-glyceroyl phosphate => D-Glyceraldehyde 3-phosphate. D-Glyceraldehyde 3-phosphate + Orthophosphate + NAD+ <=> 3-Phospho-D-glyceroyl phosphate + NADH + H+ (R01061, EC 1.2.1.12). Catalysed by glyceraldehyde 3-phosphate dehydrogenase (phosphorylating): gap (M15_07870).
Step 4: D-Glyceraldehyde 3-phosphate <=> Glycerone phosphate (R01015, EC 5.3.1.1). Catalysed by triosephosphate isomerase (TIM): tpiA (M15_07860).
Step 5: D-Glyceraldehyde 3-phosphate + Glycerone phosphate => D-Fructose 1,6-bisphosphate. D-Fructose 1,6-bisphosphate <=> Glycerone phosphate + D-Glyceraldehyde 3-phosphate (R01068, EC 4.1.2.13). Catalysed by fructose-bisphosphate aldolase, class II: M15_10760, M15_10930, M15_11530, M15_21870.
Step 6: D-Fructose 1,6-bisphosphate => D-Fructose 6-phosphate. Reaction R00762. No gene is listed for this step.
Step 7: D-Fructose 6-phosphate + D-Glyceraldehyde 3-phosphate <=> D-Erythrose 4-phosphate + D-Xylulose 5-phosphate (R01067, EC 2.2.1.1). Catalysed by transketolase: M15_13170, M15_13180, M15_18450, M15_18460, tkt (M15_21720).
Step 8: D-Erythrose 4-phosphate + Glycerone phosphate => Sedoheptulose 1,7-bisphosphate. Sedoheptulose 1,7-bisphosphate <=> Glycerone phosphate + D-Erythrose 4-phosphate (R01829, EC 4.1.2.13). Catalysed by fructose-bisphosphate aldolase, class II: M15_10760, M15_10930, M15_11530, M15_21870.
Step 9: From the product of step 7: D-Erythrose 4-phosphate + D-Fructose 6-phosphate => Sedoheptulose 7-phosphate + D-Glyceraldehyde 3-phosphate. Sedoheptulose 7-phosphate + D-Glyceraldehyde 3-phosphate <=> D-Erythrose 4-phosphate + D-Fructose 6-phosphate (R08575, EC 2.2.1.2). Catalysed by transaldolase: fsa (M15_20740).
Step 10: From the product of step 8: Sedoheptulose 1,7-bisphosphate => Sedoheptulose 7-phosphate. Reaction R01845. No gene is listed for this step.
Step 11: Sedoheptulose 7-phosphate + D-Glyceraldehyde 3-phosphate <=> D-Ribose 5-phosphate + D-Xylulose 5-phosphate (R01641, EC 2.2.1.1). Catalysed by transketolase: M15_13170, M15_13180, M15_18450, M15_18460, tkt.
Step 12: D-Ribose 5-phosphate <=> D-Ribulose 5-phosphate (R01056, EC 5.3.1.6). Catalysed by ribose 5-phosphate isomerase B: rpiB_1 (M15_00370), rpiB_2 (M15_02280), rpiB_3 (M15_11720).
Step 13: From the product of step 11: D-Xylulose 5-phosphate => D-Ribulose 5-phosphate. D-Ribulose 5-phosphate <=> D-Xylulose 5-phosphate (R01529, EC 5.1.3.1). Catalysed by ribulose-phosphate 3-epimerase: rpe_1 (M15_02370), rpe_2 (M15_06480), rpe_3 (M15_08580).
Step 14: D-Ribulose 5-phosphate => D-Ribulose 1,5-bisphosphate. Reaction R01523. No gene is listed for this step.

Further reactions:
Pyruvate => Phosphoenolpyruvate. ATP + Pyruvate + Orthophosphate <=> AMP + Phosphoenolpyruvate + Diphosphate (R00206, EC 2.7.9.1). Catalysed by pyruvate, orthophosphate dikinase: ppdK (M15_09430).
Oxaloacetate => Phosphoenolpyruvate. ATP + Oxaloacetate <=> ADP + Phosphoenolpyruvate + CO2 (R00341, EC 4.1.1.49). Catalysed by phosphoenolpyruvate carboxykinase (ATP): pckA (M15_06330).

Compounds on the reference map, across all species:
H2O; CO2; Pyruvate; Oxaloacetate; L-Alanine; L-Aspartate; Phosphoenolpyruvate; D-Fructose 6-phosphate; Glycerone phosphate; D-Ribose 5-phosphate; D-Glyceraldehyde 3-phosphate; (S)-Malate; 3-Phospho-D-glycerate; D-Ribulose 5-phosphate; D-Xylulose 5-phosphate; 3-Phospho-D-glyceroyl phosphate; D-Erythrose 4-phosphate; D-Fructose 1,6-bisphosphate; Sedoheptulose 1,7-bisphosphate; D-Ribulose 1,5-bisphosphate; Sedoheptulose 7-phosphate

Related pathways:
Glycolysis / Gluconeogenesis; Phenylalanine, tyrosine and tryptophan biosynthesis; Glyoxylate and dicarboxylate metabolism; Other carbon fixation pathways
